SRR22360838_bin.6 (ParkinsonLab/Chicken_microbiome): Glycolysis / Gluconeogenesis
Organism: Candidatus Ureaplasma intestinipullorum
3 reactions.
The model file names no subsystems; reactions are grouped by the subsystem or pathway that their identifiers have in BiGG, VMH, KEGG or MetaCyc, so a group may be only a fragment of its pathway.

- ATP + Oxaloacetate <=> CO2 + ADP + Phosphoenolpyruvate in the cytosol. ATP:oxaloacetate carboxy-lyase (transphosphorylating;phosphoenolpyruvate-forming) (EC 4.1.1.49), no gene assigned.
- H+ + ADP + Phosphoenolpyruvate => ATP + Pyruvate in the cytosol. ATP:pyruvate 2-O-phosphotransferase (EC 2.7.1.40), no gene assigned.
- Phosphate + NAD + Glyceraldehyde3-phosphate <=> H+ + NADH + 1,3-Bisphospho-D-glycerate in the cytosol. D-Glyceraldehyde-3-phosphate:NAD+ oxidoreductase(phosphorylating) (EC 1.2.1.12, 1.2.1.59), no gene assigned.